Organism: Solanum lycopersicum
Source: MapMan bin assignment (MapMan store resource 539)

C1-class protease (27):
LOC544144, Solyc02g069090, Solyc04g080873, Solyc02g069110, Cyp-3, pip1, LOC101261794, LOC101246228, Rcr3, LOC101246709, Solyc12g094700, Solyc12g056010, LOC101267778, LOC101249423, LOC101252848, Solyc04g082710, LOC101266086, LOC101250302, Solyc07g041920, LOC101258107, LOC101251058, LOC101251744, LOC101256135, LOC101246103, CYP1,
LOC101249528, CysEP

C2-class calcium-activated protease (1):
LOC101266917

C13-class asparaginyl endopeptidase (15):
Solyc08g065580, VPE1, VPE2, Solyc04g081670, Solyc08g065590, VPE7, Solyc08g065530, Solyc08g065690, Solyc08g065740, VPE4, VPE3, Solyc08g065520, Solyc08g065750, VPE5, Solyc08g065710

C15-class pyrrolidone-carboxylate (2):
LOC101247819, LOC101258789

C26-class gamma-glutamyl (2):
LOC101254399, LOC101267066

C50-class protease separase (1):
- LOC101263947 (separase)

C97-class (10):
LOC101243834, LOC101244066, LOC101267691, LOC101248067, LOC101266906, LOC101265568, LOC101257806, LOC101259258, Solyc04g080030, LOC101244056

MapMan bin: Protein homeostasis > proteolysis > cysteine-type peptidase activities
Identifier: 19.4.1
Parent bin: Protein homeostasis > proteolysis
Child terms with annotated genes: Protein homeostasis > proteolysis > cysteine-type peptidase activities > C1-class protease (Papain) (27); Protein homeostasis > proteolysis > cysteine-type peptidase activities > C2-class calcium-activated protease (Phytocalpain) (1); Protein homeostasis > proteolysis > cysteine-type peptidase activities > C13-class asparaginyl endopeptidase (Legumain) (15); Protein homeostasis > proteolysis > cysteine-type peptidase activities > C15-class pyrrolidone-carboxylate peptidase (2); Protein homeostasis > proteolysis > cysteine-type peptidase activities > C26-class gamma-glutamyl peptidase (2); Protein homeostasis > proteolysis > cysteine-type peptidase activities > C50-class protease separase (AESP) (1); Protein homeostasis > proteolysis > cysteine-type peptidase activities > C97-class peptidase (PPPDE) (10)
